chlorophyll a degradation II

Organism: Zea mays CML52
Source: MaizeGDB_E2P2_CML52 E2P2 pathway table (computationally predicted pathway/genome database)

Steps:
1. chlorophyll a + 3 H+ => pheophytin a + Mg2+ (EC 4.99.1.10; RXN-8378)
   no enzyme is linked to this step in the database
2. pheophytin a + H2O => pheophorbide a + phytol + 2 H+ (EC 3.1.1.14; RXN-8357)
   enzyme: chlorophyllase, encoded by Zm00019ab038460, Zm00019ab046830, Zm00019ab295620, Zm00019ab440630
3. pheophorbide a + dioxygen + 2 reduced ferredoxin [iron-sulfur] cluster + 2 H+ => epoxypheophorbide a + H2O + 2 oxidized ferredoxin [iron-sulfur] cluster (RXN-17252)
   no enzyme is linked to this step in the database
4. epoxypheophorbide a + H2O => red chlorophyll catabolite (RXN-17253; spontaneous)
5. red chlorophyll catabolite + 2 reduced ferredoxin [iron-sulfur] cluster + 2 H+ => primary fluorescent chlorophyll catabolite + 2 oxidized ferredoxin [iron-sulfur] cluster (EC 1.3.7.12; RXN-7741)
   enzyme: red chlorophyll catabolite reductase, encoded by Zm00019ab027830

Genes (5): Zm00019ab038460, Zm00019ab046830, Zm00019ab295620, Zm00019ab440630, Zm00019ab027830

Identifier: PWY-6927
Pathway class: Chlorophyll a Degradation
Linked pathways: chlorophyll a -> chlorophyll cycle
Evidence in the reference record: computational

Summary (from the reference record of this pathway):
General Background Chlorophyll degradation, corresponding to the loss of green color, is an integral part of leaf senescence and fruit ripening [PMID 16113212, 15012204, 10767575, 12675736]. Chlorophyll degradation may follow one of two routes, likely depending on the physiogical context in which it occurs. This pathway, chlorophyll a degradation II, begins in the chloroplast and may be the primary route for chlorophyll degradation in senescing leaves in Arabidopsis thaliana col and other species, such as broccoli (Brassica oleracea) [PMID 19304936, 20727617]. Meanwhile, the chlorophyll a degradation I pathway may be cytosolic and may operate during fruit senescence and in response to pathogens and wounding [PMID 15598807, 18633118]. Both of these pathways appear to lead to the production of a colourless, blue-fluorescing intermediate (primary fluorescent chlorophyll catabolite or pFCC) via the formation of a red chlorophyll catabolite (RCC). Following export of pFCC from the chloroplast, the final steps of chlorophyll catabolism are species-specific and involve a diversity of modifications of pFCC before the catabolites are finally stored in the vacuole in the form of a nonfluorescent chlorophyll catabolite, or NCCs [PMID 15012204, 16448336]. NCCs share a common tetrapyrrolic skeleton with an oxygenolytically opened porphyrin macrocycle, with peripheral, species-specific modification at several side chains within different NCCs. The final conversion of modified FCCs to NCCs is a non-enzymatic reaction catalyzed by the acidic vacuolar pH. About This Pathway In this route of chlorophyll degradation, the magnesium is removed from chlorophyll a prior to the dephytylation step. The first enzyme in this pathway has not been discovered to date, but the pheophyinase (PPH) enzyme catalyzing the second reaction in Arabidopsis thaliana col has been identified and characterized [PMID 19304936]. Evidence for this alternative route was collected after it was observed that the two chlorophyllases that catalyze the first step of the chlorophyll a degradation I variant pathway are not required for chlorophyll breakdown during leaf senescence in Arabidopsis thaliana col [PMID 17996203]. It was also noted that PPH transcript levels are upregulated in senescing Arabidopsis leaves [PMID 19304936]. The next two steps, which are shared by both variant pathways, are decisive in the loss of green colour. The ring-opening of, and production of the first identifiable colourless product pFCC from pheophorbide a requires two proteins from gerontoplasts membranes and stroma. Opening of the ring through oxygenolysis of pheophorbide a is catalyzed by the membrane-localized, nonheme iron-containing monooxygenase, pheophorbide a oxygenase (PaO) which yields red bilin RCC. This compound is channeled to RCCR which further reduces it to form pFCC. Both enzymes use reduced ferredoxin as immediate electron donor [PMID 15012204].
